Virion - Adenovirus - Girardinichthys multiradiatus (darkedged splitfin)
KEGG pathway gmu03267
Organism: Girardinichthys multiradiatus (darkedged splitfin) (Eukaryotes > Animals > Fishes > other Teleostei)
Derived from the reference map by orthology, which does not show that the pathway is active here.
Class: Genetic Information Processing > Information processing in viruses

## Genes
124869078: membrane cofactor protein-like [K04007]
124870515: membrane cofactor protein-like isoform X1 [K04007]
124870873: membrane cofactor protein-like isoform X1 [K04007]
124871157: membrane cofactor protein-like isoform X1 [K04007]
124871260: membrane cofactor protein-like isoform X1 [K04007]
124873005: membrane cofactor protein-like isoform X1 [K04007]
124883611: CD276 antigen homolog [K05413]
124872519: coxsackievirus and adenovirus receptor [K06788]
cxadr (124876708): coxsackievirus and adenovirus receptor [K06788]
vsig8b (124877424): coxsackievirus and adenovirus receptor [K06788]
